MapMan bin: Redox homeostasis > thiol-based redox regulation > thioredoxin activities > Y-type thioredoxin
Species: Beta vulgaris subsp. vulgaris
Database: MapMan bin assignment (MapMan store resource 534)
Identifier: 10.4.3.6
Parent bin: Redox homeostasis > thiol-based redox regulation > thioredoxin activities

Genes assigned to this bin (1):
- bv1_011750_gpjd
